Terpenoid backbone biosynthesis - Streptococcus pneumoniae INV200 (serotype 14)
KEGG pathway snv00900
Organism: Streptococcus pneumoniae INV200 (serotype 14) (Prokaryotes > Bacteria > Bacilli > Streptococcus)
Derived from the reference map by orthology, which does not show that the pathway is active here.
Class: Metabolism > Metabolism of terpenoids and polyketides

Terpenoids, also known as isoprenoids, are a large class of natural products consisting of isoprene (C5) units. There are two biosynthetic pathways, the mevalonate pathway and the non-mevalonate pathway or the MEP/DOXP pathway, for the terpenoid building blocks: isopentenyl diphosphate (IPP) and dimethylallyl diphosphate (DMAPP). The action of prenyltransferases then generates higher-order building blocks: geranyl diphosphate (GPP), farsenyl diphosphate (FPP), and geranylgeranyl diphosphate (GGPP), which are the precursors of monoterpenoids (C10), sesquiterpenoids (C15), and diterpenoids (C20), respectively. Condensation of these building blocks gives rise to the precursors of sterols (C30) and carotenoids (C40). The MEP/DOXP pathway is absent in higher animals and fungi, but in green plants the MEP/DOXP and mevalonate pathways co-exist in separate cellular compartments. The MEP/DOXP pathway, operating in the plastids, is responsible for the formation of essential oil monoterpenes and linalyl acetate, some sesquiterpenes, diterpenes, and carotenoids and phytol. The mevalonate pathway, operating in the cytosol, gives rise to triterpenes, sterols, and most sesquiterpenes.

## C10-C20 isoprenoid biosynthesis, bacteria (module M00364, complete in this genome)
Step 1: Dimethylallyl diphosphate + Isopentenyl diphosphate => Geranyl diphosphate. Dimethylallyl diphosphate + Isopentenyl diphosphate <=> Diphosphate + Geranyl diphosphate (R01658, EC 2.5.1.1). Catalysed by geranylgeranyl diphosphate synthase, type II: fps (SPNINV200_10260).
Step 2: Geranyl diphosphate + Isopentenyl diphosphate => trans,trans-Farnesyl diphosphate. Geranyl diphosphate + Isopentenyl diphosphate <=> Diphosphate + trans,trans-Farnesyl diphosphate (R02003, EC 2.5.1.10). Catalysed by geranylgeranyl diphosphate synthase, type II: fps.
Step 3: trans,trans-Farnesyl diphosphate + Isopentenyl diphosphate => Geranylgeranyl diphosphate. trans,trans-Farnesyl diphosphate + Isopentenyl diphosphate <=> Diphosphate + Geranylgeranyl diphosphate (R02061, EC 2.5.1.29). Catalysed by geranylgeranyl diphosphate synthase, type II: fps.

## C5 isoprenoid biosynthesis, mevalonate pathway (module M00095, partly present)
Step 1: Acetyl-CoA <=> Acetoacetyl-CoA. Reaction R00238. No gene is listed for this step.
Step 2: Acetoacetyl-CoA + Acetyl-CoA => (S)-3-Hydroxy-3-methylglutaryl-CoA. (S)-3-Hydroxy-3-methylglutaryl-CoA + CoA <=> Acetyl-CoA + H2O + Acetoacetyl-CoA (R01978, EC 2.3.3.10). Catalysed by hydroxymethylglutaryl-CoA synthase: mvaS (SPNINV200_15490).
Step 3: (S)-3-Hydroxy-3-methylglutaryl-CoA => (R)-Mevalonate. Reaction R02082. No gene is listed for this step.
Step 4: (R)-Mevalonate => (R)-5-Phosphomevalonate. ATP + (R)-Mevalonate <=> ADP + (R)-5-Phosphomevalonate (R02245, EC 2.7.1.36). Catalysed by mevalonate kinase: mvaK1 (SPNINV200_03430).
Step 5: (R)-5-Phosphomevalonate => (R)-5-Diphosphomevalonate. ATP + (R)-5-Phosphomevalonate <=> ADP + (R)-5-Diphosphomevalonate (R03245, EC 2.7.4.2). Catalysed by phosphomevalonate kinase: mvaK2 (SPNINV200_03450).
Step 6: (R)-5-Diphosphomevalonate => Isopentenyl diphosphate. ATP + (R)-5-Diphosphomevalonate <=> ADP + Orthophosphate + Isopentenyl diphosphate + CO2 (R01121, EC 4.1.1.33). Catalysed by diphosphomevalonate decarboxylase: mvaD (SPNINV200_03440).
Step 7: Isopentenyl diphosphate <=> Dimethylallyl diphosphate (R01123, EC 5.3.3.2). Catalysed by isopentenyl-diphosphate Delta-isomerase: fni (SPNINV200_03460).

## Further reactions
(S)-3-Hydroxy-3-methylglutaryl-CoA <=> (R)-Mevalonate. (R)-Mevalonate + CoA + 2 NAD+ <=> (S)-3-Hydroxy-3-methylglutaryl-CoA + 2 NADH + 2 H+ (R02081, EC 1.1.1.88). Catalysed by hydroxymethylglutaryl-CoA reductase: mvaA (SPNINV200_15480).
trans,trans-Farnesyl diphosphate => di-trans,poly-cis-Undecaprenyl diphosphate. trans,trans-Farnesyl diphosphate + 8 Isopentenyl diphosphate <=> di-trans,poly-cis-Undecaprenyl diphosphate + 8 Diphosphate (R06447, EC 2.5.1.31). Catalysed by undecaprenyl diphosphate synthase: uppS (SPNINV200_02420).

## Compounds on the reference map, across all species
Pyruvate; Acetyl-CoA; D-Glyceraldehyde 3-phosphate; Isopentenyl diphosphate; Dimethylallyl diphosphate; Acetoacetyl-CoA; Geranyl diphosphate; Geranylgeranyl diphosphate; (S)-3-Hydroxy-3-methylglutaryl-CoA; (R)-Mevalonate; trans,trans-Farnesyl diphosphate; (R)-5-Phosphomevalonate; (2E,6E)-Farnesol; (R)-5-Diphosphomevalonate; all-trans-Hexaprenyl diphosphate; cis-1,4-Polyisoprene; 2-trans,6-trans-Farnesal; all-trans-Nonaprenyl diphosphate; all-trans-Octaprenyl diphosphate; all-trans-Heptaprenyl diphosphate; Protein C-terminal S-farnesyl-L-cysteine; di-trans,poly-cis-Undecaprenyl diphosphate; Protein C-terminal S-farnesyl-L-cysteine methyl ester; Phytyl diphosphate; ditrans,polycis-Polyprenyl diphosphate; Polyprenol; 2-C-Methyl-D-erythritol 4-phosphate; 4-(Cytidine 5'-diphospho)-2-C-methyl-D-erythritol; 2-Phospho-4-(cytidine 5'-diphospho)-2-C-methyl-D-erythritol; 1-Deoxy-D-xylulose 5-phosphate; 2-C-Methyl-D-erythritol 2,4-cyclodiphosphate; 1-Hydroxy-2-methyl-2-butenyl 4-diphosphate; Isoprene; 2-cis,6-trans-Farnesyl diphosphate; all-trans-Decaprenyl diphosphate; trans,octacis-Decaprenyl diphosphate; Farnesylcysteine; 2-cis,6-cis-Farnesyl diphosphate; tritrans,heptacis-Undecaprenyl diphosphate; trans,polycis-Polyprenyl diphosphate; S-Farnesyl protein; trans,trans-Farnesyl phosphate; Isopentenyl phosphate; (R)-Mevalonate 3-phosphate; (R)-Mevalonate 3,5-bisphosphate; trans-Anhydromevalonate 5-phosphate

## Modules complete in this genome
C10-C20 isoprenoid biosynthesis, bacteria (M00364)

## Related pathways
Glycolysis / Gluconeogenesis; Cysteine and methionine metabolism
